Organism: Tarenaya hassleriana
Source: MapMan bin assignment (PLAZA 5.0)

GAUT1:GAUT7 galacturonosyltransferase heterodimer (2):
THA.LOC104802002, THA.LOC104806306

Methyltransferase (1):
THA.LOC104806188

Methyltransferase (6):
THA.LOC104806042, THA.LOC104821216, THA.LOC104825798, THA.LOC104799836, THA.LOC104819274, THA.LOC104798342

MapMan bin: Cell wall organisation > pectin > homogalacturonan > biosynthesis
Identifier: 21.3.1.1
Parent bin: Cell wall organisation > pectin > homogalacturonan
Child terms with annotated genes: Cell wall organisation > pectin > homogalacturonan > biosynthesis > GAUT1:GAUT7 galacturonosyltransferase heterodimer (2); Cell wall organisation > pectin > homogalacturonan > biosynthesis > methyltransferase (QUA) (1); Cell wall organisation > pectin > homogalacturonan > biosynthesis > methyltransferase (CGR) (6)
